A KEGG organism pathway
Organism: Burkholderia territorii (Prokaryotes > Bacteria > Betaproteobacteria > Burkholderia)
The steps and any description are KEGG's general ones. This genome's genes are matched to them by orthology.

[Interactions and regulation (reference wiring, genes placed by orthology)]
- Orthophosphate is linked to WS51_16870 [phoR] (relation type not given).
- WS51_16870 [phoR] activates WS51_16865 [phoB] by phosphorylation.
- Potassium cation is linked to WS51_20095 [envZ]/WS51_22265 [envZ] (relation type not given).
- WS51_20095 [envZ]/WS51_22265 [envZ] activates ompR/WS51_17055 [ompR]/WS51_20090 [ompR] by phosphorylation.
- D-Glucose is linked to WS51_09645 [rcsC]/WS51_28305 [rcsC] (relation type not given).
- Copper is linked to WS51_01035 [cusS] group (WS51_01035 [cusS], WS51_02025 [cusS], WS51_04775 [cusS], WS51_30225 [cusS]) (relation type not given).
- WS51_01035 [cusS] group activates WS51_01040 [cusR] group (WS51_01040 [cusR], WS51_02020 [cusR], WS51_04780 [cusR], WS51_30220 [cusR]) by phosphorylation.
- L-Noradrenaline/L-Adrenaline activates WS51_27975 [qseC]/WS51_28025 [qseC].
- WS51_27975 [qseC]/WS51_28025 [qseC] activates WS51_27970 [qseB]/WS51_28020 [qseB] by phosphorylation.
- WS51_27970 [qseB]/WS51_28020 [qseB] induces expression of WS51_11610 [fliC], WS51_11760 [fliA], WS51_02190 [motA]/WS51_11665 [motA], WS51_08290 [flhD]/WS51_11655 [flhD] and WS51_11660 [flhC].
- Potassium cation activates WS51_21805 [kdpD].
- WS51_21805 [kdpD] activates WS51_21800 [kdpE] by phosphorylation.
- WS51_21800 [kdpE] induces expression of WS51_21820 [kdpA], WS51_21815 [kdpB] and WS51_21810 [kdpC].
- WS51_01585 [tctE]/WS51_04595 [tctE]/WS51_11005 [tctE] activates WS51_01590 [tctD]/WS51_04590 [tctD]/WS51_11000 [tctD] by phosphorylation.
- WS51_20445 [glnD] activates WS51_22320 [glnB].
- WS51_22320 [glnB] activates WS51_21080 [glnL].
- WS51_21080 [glnL] activates WS51_21075 [glnG] by phosphorylation.
- WS51_21075 [glnG] induces expression of glnA group (glnA, WS51_07805 [glnA], WS51_21190 [glnA], WS51_25280 [glnA]).
- Nitrogen is linked to WS51_21080 [glnL] and WS51_25970 [ntrY] (relation type not given).
- WS51_25970 [ntrY] activates WS51_25965 [ntrX] by phosphorylation.
- Succinate/(S)-Malate/L-Aspartate is linked to WS51_09600 [dctB]/WS51_24715 [dctB] (relation type not given).
- WS51_09600 [dctB]/WS51_24715 [dctB] activates WS51_09605 [dctD]/WS51_24710 [dctD] by phosphorylation.
- WS51_09605 [dctD]/WS51_24710 [dctD] induces expression of WS51_13555 [dctA]/WS51_24720 [dctA]/WS51_26995 [dctA].
- WS51_24310 [rpoN]/WS51_27045 [rpoN] induces expression of WS51_23645 [pilA].
- L-Noradrenaline/L-Adrenaline is linked to WS51_27975 [qseC]/WS51_28025 [qseC] (relation type not given).
- The complex of WS51_03660 [cheA]/WS51_11680 [cheA] + WS51_09735 [aer] group (WS51_09735 [aer], WS51_09740 [aer], WS51_01835 [tsr], WS51_06600 [tsr], WS51_10175 [tsr], WS51_11690 [tsr], WS51_18600 [tsr], WS51_28100 [tsr], WS51_02200 [mcp], WS51_04810 [mcp], WS51_05115 [mcp], WS51_05485 [mcp], WS51_07455 [mcp], WS51_15115 [mcp], WS51_17455 [mcp], WS51_24530 [mcp]) + WS51_11685 [cheW] activates WS51_03680 [cheY]/WS51_11675 [cheY]/WS51_11710 [cheY] and WS51_11705 [cheB] by phosphorylation.
- WS51_11705 [cheB] inhibits WS51_09735 [aer] group by demethylation.
- WS51_11695 [cheR] activates WS51_09735 [aer] group by methylation.
- The complex of WS51_02425 [wspA] + WS51_02430 [wspB]/WS51_02440 [wspD] + WS51_02445 [wspE] activates WS51_03605 [wspR] and WS51_02450 [wspF]/WS51_03610 [wspF] by phosphorylation.
- WS51_02450 [wspF]/WS51_03610 [wspF] inhibits WS51_02425 [wspA] by demethylation.
- WS51_03605 [wspR] is linked to 3',5'-Cyclic diGMP (relation type not given).
- WS51_02435 [wspC] activates WS51_02425 [wspA] by methylation.
- WS51_25830 [regB] activates WS51_25825 [regA] by phosphorylation.
- WS51_25825 [regA] induces expression of WS51_11860 [CYC]/WS51_22585 [CYC]/WS51_27675 [CYC], WS51_12630 [UQCRFS1], WS51_12635 [CYTB], WS51_12640 [CYC1], WS51_28530 [ccoN], WS51_28525 [ccoO], WS51_10070 [cydA] group (WS51_10070 [cydA], WS51_24445 [cydA], WS51_26745 [cydA], WS51_30105 [cydA]), WS51_10075 [cydB] group (WS51_10075 [cydB], WS51_24450 [cydB], WS51_26750 [cydB], WS51_30100 [cydB]) and WS51_24455 [cydX].
- WS51_25475 [flgM] inhibits WS51_11760 [fliA].

[Genes]
- WS51_16870: PAS domain-containing sensor histidine kinase [K07636; EC 2.7.13.3]
- WS51_16865: two-component system response regulator [K07657]
- WS51_16840: phosphate ABC transporter substrate-binding protein [K02040]
- WS51_20095: histidine kinase [K07638; EC 2.7.13.3]
- WS51_22265: histidine kinase [K07638; EC 2.7.13.3]
- WS51_17055: two-component system response regulator [K07659]
- WS51_20090: two-component system response regulator [K07659]
- ompR (WS51_22270): two-component system response regulator [K07659]
- WS51_06100: peptidase S1 [K04771; EC 3.4.21.107]
- WS51_06825: peptidase [K04771; EC 3.4.21.107]
- WS51_15900: serine peptidase [K04771; EC 3.4.21.107]
- WS51_23505: peptidase [K04771; EC 3.4.21.107]
- WS51_16240: RND transporter MFP subunit [K07799]
- WS51_16235: multidrug transporter [K07788]
- WS51_16230: nodulation protein [K07789]
- WS51_01035: histidine kinase [K07644; EC 2.7.13.3]
- WS51_02025: histidine kinase [K07644; EC 2.7.13.3]
- WS51_04775: histidine kinase [K07644; EC 2.7.13.3]
- WS51_30225: histidine kinase [K07644; EC 2.7.13.3]
- WS51_01040: two-component system response regulator [K07665]
- WS51_02020: two-component system response regulator [K07665]
- WS51_04780: two-component system response regulator [K07665]
- WS51_30220: two-component system response regulator [K07665]
- WS51_27975: histidine kinase [K07645; EC 2.7.13.3]
- WS51_28025: histidine kinase [K07645; EC 2.7.13.3]
- WS51_27970: two-component system response regulator [K07666]
- WS51_28020: two-component system response regulator [K07666]
- WS51_08290: hypothetical protein [K02403]
- WS51_11655: transcriptional regulator [K02403]
- WS51_11660: transcriptional regulator [K02402]
- WS51_11610: flagellin [K02406]
- WS51_11760: RNA polymerase subunit sigma-70 [K02405]
- WS51_02190: flagellar motor protein MotA [K02556]
- WS51_11665: flagellar motor stator protein MotA [K02556]
- WS51_21805: sensor protein KdpD [K07646; EC 2.7.13.3]
- WS51_21800: two-component system response regulator [K07667]
- WS51_21820: ATPase [K01546]
- WS51_21815: potassium-transporting ATPase subunit B [K01547; EC 7.2.2.6]
- WS51_21810: potassium-transporting ATPase subunit C [K01548]
- WS51_01585: histidine kinase [K07649; EC 2.7.13.3]
- WS51_04595: histidine kinase [K07649; EC 2.7.13.3]
- WS51_11005: histidine kinase [K07649; EC 2.7.13.3]
- WS51_01590: two-component system response regulator [K07774]
- WS51_04590: two-component system response regulator [K07774]
- WS51_11000: two-component system response regulator [K07774]
- WS51_24550: cytochrome C oxidase subunit I [K02259; EC 1.17.99.9]
- WS51_04730: levansucrase [K00692; EC 2.4.1.10]
- WS51_10815: chromosomal replication initiation protein [K02313]
- WS51_06000: hypothetical protein [K14205; EC 2.3.2.3]
- WS51_18650: multidrug transporter [K18094]
- WS51_18655: multidrug transporter [K18095]
- WS51_06405: D-alanyl-D-alanine dipeptidase [K08641; EC 3.4.13.22]
- WS51_01420: citryl-CoA lyase [K01644; EC 4.1.3.34]
- WS51_03090: aldolase [K01644; EC 4.1.3.34]
- WS51_09595: malate permease [K11616]
- narZ (WS51_26660): nitrate reductase [K00370; EC 1.7.5.1, 1.7.99.-]
- narH (WS51_26665): nitrate reductase [K00371; EC 1.7.5.1, 1.7.99.-]
- WS51_26675: nitrate reductase [K00374; EC 1.7.5.1, 1.7.99.-]
- WS51_26670: nitrate reductase [K00373]
- WS51_01615: histidine kinase [K07675; EC 2.7.13.3]
- WS51_09645: hybrid sensor histidine kinase/response regulator [K07677; EC 2.7.13.3]
- WS51_28305: hypothetical protein [K07677; EC 2.7.13.3]
- WS51_07460: helix-turn-helix transcriptional regulator [K07687]
- WS51_09650: LuxR family transcriptional regulator [K07687]
- WS51_09655: LuxR family transcriptional regulator [K07687]
- WS51_10430: LuxR family transcriptional regulator [K07687]
- WS51_10440: LuxR family transcriptional regulator [K07687]
- WS51_10445: hypothetical protein [K07687]
- WS51_28310: LuxR family transcriptional regulator [K07687]
- WS51_28315: LuxR family transcriptional regulator [K07687]
- WS51_28375: LuxR family transcriptional regulator [K07687]
- WS51_28380: LuxR family transcriptional regulator [K07687]
- WS51_25630: LuxR family transcriptional regulator [K07689]
- ampC (WS51_29425): class C beta-lactamase [K01467; EC 3.5.2.6]
- WS51_22390: hypothetical protein [K27078]
- WS51_22395: spore coat protein U [K27078]
- WS51_25375: spore coat protein [K27078]
- WS51_18675: fimbrial protein [K07346]
- WS51_22400: pilus assembly protein PapD [K07346]
- WS51_25380: phytochrome sensor protein [K07346]
- WS51_00705: hypothetical protein [K07347]
- WS51_09630: fimbrial protein [K07347]
- WS51_22405: fimbrial protein [K07347]
- WS51_25340: fimbrial protein [K07347]
- WS51_25385: usher protein [K07347]
- WS51_28460: hypothetical protein [K02651]
- WS51_28480: pilus assembly protein [K02651]
- WS51_29060: pilus assembly protein [K02651]
- WS51_29065: pilus assembly protein [K02651]
- WS51_17865: Flp pilus assembly protein CpaB [K02279]
- WS51_28455: pilus assembly protein CpaB [K02279]
- WS51_29045: Flp pilus assembly protein CpaB [K02279]
- WS51_17870: hypothetical protein [K02280]
- WS51_29040: secretin [K02280]
- WS51_17875: fimbrial protein [K02282]
- WS51_29015: pilus assembly protein [K02282]
- WS51_17880: pilus assembly protein CpaF [K02283; EC 7.4.2.8]
- WS51_28445: hypothetical protein [K02283; EC 7.4.2.8]
- WS51_29010: pilus assembly protein CpaF [K02283; EC 7.4.2.8]
- WS51_17885: pilus assembly protein [K12510]
- WS51_28440: secretion system protein F [K12510]
- WS51_29005: pilus assembly protein TadB [K12510]
- WS51_17890: hypothetical protein [K12511]
- WS51_28435: secretion system protein F [K12511]
- WS51_29000: type II secretion system protein [K12511]
- WS51_17895: pilus assembly protein [K27079]
- WS51_17905: hypothetical protein [K27080]
- WS51_20445: bifunctional uridylyltransferase/uridylyl-removing protein [K00990; EC 2.7.7.59]
- WS51_22320: transcriptional regulator [K04751]
- WS51_21080: PAS domain-containing sensor histidine kinase [K07708; EC 2.7.13.3]
- WS51_21075: nitrogen regulation protein NR(I) [K07712]
- WS51_07805: glutamine synthetase [K01915; EC 6.3.1.2]
- glnA (WS51_21085): glutamine synthetase [K01915; EC 6.3.1.2]
- WS51_21190: glutamine synthetase [K01915; EC 6.3.1.2]
- WS51_25280: glutamine synthetase [K01915; EC 6.3.1.2]
- WS51_25970: PAS domain-containing sensor histidine kinase [K13598; EC 2.7.13.3]
- WS51_25965: XRE family transcriptional regulator [K13599]
- WS51_01405: serine--pyruvate aminotransferase [K02106]
- WS51_19350: acetyl-CoA acetyltransferase [K00626; EC 2.3.1.9]
- WS51_24210: acetyl-CoA acetyltransferase [K00626; EC 2.3.1.9]
- WS51_26465: acetyl-CoA acetyltransferase [K00626; EC 2.3.1.9]
- WS51_29905: acetyl-CoA acetyltransferase [K00626; EC 2.3.1.9]
- WS51_09600: histidine kinase [K10125; EC 2.7.13.3]
- WS51_24715: ATPase [K10125; EC 2.7.13.3]
- WS51_09605: Fis family transcriptional regulator [K10126]
- WS51_24710: Fis family transcriptional regulator [K10126]
- WS51_13555: C4-dicarboxylate ABC transporter [K11103]
- WS51_24720: C4-dicarboxylate transporter [K11103]
- WS51_26995: sodium:dicarboxylate symporter [K11103]
- WS51_24310: RNA polymerase sigma-54 factor [K03092]
- WS51_27045: RNA polymerase sigma-54 factor [K03092]
- WS51_23645: general secretion pathway protein GspH [K02650]
- WS51_11695: chemotaxis protein CheR [K00575; EC 2.1.1.80]
- WS51_02200: chemotaxis protein [K03406]
- WS51_04810: chemotaxis protein [K03406]
- WS51_05115: chemotaxis protein [K03406]
- WS51_05485: chemotaxis protein [K03406]
- WS51_07455: hypothetical protein [K03406]
- WS51_15115: chemotaxis protein [K03406]
- WS51_17455: chemotaxis protein [K03406]
- WS51_24530: hypothetical protein [K03406]
- WS51_01835: chemotaxis protein [K05874]
- WS51_06600: hypothetical protein [K05874]
- WS51_10175: chemotaxis protein [K05874]
- WS51_11690: chemotaxis protein [K05874]
- WS51_18600: hypothetical protein [K05874]
- WS51_28100: hypothetical protein [K05874]
- WS51_09735: aerotaxis receptor Aer [K03776]
- WS51_09740: aerotaxis receptor Aer [K03776]
- WS51_11685: chemotaxis protein CheW [K03408]
- WS51_03660: chemotaxis protein CheA [K03407; EC 2.7.13.3]
- WS51_11680: chemotaxis protein CheA [K03407; EC 2.7.13.3]
- WS51_03680: two-component system response regulator [K03413]
- WS51_11675: two-component system response regulator [K03413]
- WS51_11710: two-component system response regulator [K03413]
- WS51_11705: chemotaxis response regulator protein-glutamate methylesterase [K03412; EC 3.1.1.61, 3.5.1.44]
- WS51_02435: MCP methyltransferase [K13486]
- WS51_02425: chemotaxis protein [K13487]
- WS51_02430: chemotaxis protein CheW [K13488]
- WS51_02440: chemotaxis protein CheW [K13489]
- WS51_02445: hybrid sensor histidine kinase/response regulator [K13490]
- WS51_02450: chemotaxis response regulator protein-glutamate methylesterase [K13491; EC 3.1.1.61]
- WS51_03610: chemotaxis response regulator protein-glutamate methylesterase [K13491; EC 3.1.1.61]
- WS51_03605: diguanylate cyclase response regulator [K11444; EC 2.7.7.65]
- WS51_29375: C4-dicarboxylate ABC transporter [K11688]
- WS51_29370: C4-dicarboxylate ABC transporter permease [K11689]
- WS51_29365: hypothetical protein [K11690]
- artP (WS51_13690): arginine transporter ATP-binding subunit [K10004; EC 7.4.2.1]
- WS51_13685: amino acid ABC transporter permease [K10002]
- WS51_13680: amino acid ABC transporter permease [K10003]
- WS51_13675: ABC transporter [K10001]
- WS51_21235: ABC transporter [K10001]
- WS51_23145: Crp/Fnr family transcriptional regulator [K10914]
- WS51_01490: enoyl-CoA hydratase [K13816]
- WS51_07990: glutaminase A [K01425; EC 3.5.1.2]
- WS51_25830: histidine kinase [K15011; EC 2.7.13.3]
- WS51_25825: two-component system response regulator [K15012]
- WS51_12630: ubiquinol-cytochrome c reductase iron-sulfur subunit [K00411; EC 7.1.1.8]
- WS51_12635: cytochrome B [K00412]
- WS51_12640: cytochrome C [K00413]
- WS51_11860: cytochrome C [K08738]
- WS51_22585: cytochrome C [K08738]
- WS51_27675: cytochrome C [K08738]
- WS51_28530: hypothetical protein [K00404; EC 7.1.1.9]
- WS51_28525: cytochrome-c oxidase [K00405]
- WS51_10070: hypothetical protein [K00425; EC 7.1.1.7]
- WS51_24445: cytochrome d terminal oxidase subunit 1 [K00425; EC 7.1.1.7]
- WS51_26745: hypothetical protein [K00425; EC 7.1.1.7]
- WS51_30105: cytochrome D ubiquinol oxidase subunit I [K00425; EC 7.1.1.7]
- WS51_10075: ubiquinol oxidase subunit II [K00426; EC 7.1.1.7]
- WS51_24450: cytochrome d ubiquinol oxidase subunit 2 [K00426; EC 7.1.1.7]
- WS51_26750: ubiquinol oxidase subunit II [K00426; EC 7.1.1.7]
- WS51_30100: cytochrome D ubiquinol oxidase subunit II [K00426; EC 7.1.1.7]
- WS51_24455: cyd operon protein YbgT [K00424; EC 7.1.1.7]
- WS51_07010: RND transporter [K12340]
- WS51_16980: channel protein TolC [K12340]
- WS51_02590: exopolysaccharide biosynthesis protein [K01991]
- WS51_04360: sugar transporter [K01991]
- WS51_02585: exopolysaccharide biosynthesis protein [K25307; EC 3.1.3.48]
- WS51_20980: phosphotyrosine protein phosphatase [K25307; EC 3.1.3.48]
- WS51_02595: exopolysaccharide biosynthesis protein [K16692; EC 2.7.10.3]
- WS51_04365: capsular biosynthesis protein [K16692; EC 2.7.10.3]
- WS51_02205: UDP-N-acetyl glucosamine 2-epimerase [K01791; EC 5.1.3.14]
- WS51_14145: UDP-N-acetyl glucosamine 2-epimerase [K01791; EC 5.1.3.14]
- WS51_14150: UDP-N-acetyl-D-mannosaminuronic acid dehydrogenase [K02472; EC 1.1.1.336]
- WS51_07030: acyl-homoserine-lactone synthase [K13061; EC 2.3.1.184]
- WS51_07020: LuxR family transcriptional regulator [K19666]
- WS51_06910: iron dicitrate transport regulator FecR [K07165]
- WS51_25475: flagellar biosynthesis anti-sigma factor FlgM [K02398]

[Compounds on the reference map, across all species]
Oxygen; Orthophosphate; Pyruvate; L-Glutamate; D-Glucose; Manganese; Oxaloacetate; Zinc cation; Succinate; L-Aspartate; L-Glutamine; Copper; Nitrite; D-Glucose 6-phosphate; Fumarate; (S)-Malate; Citrate; Acetoacetate; CO; Potassium cation; Nitrate; Hydrogen; Nickel; Magnesium cation; Ubiquinone; Nitric oxide; L-Noradrenaline; Nitrogen; L-Adrenaline; Menaquinone; L-Fucose; Trimethylamine N-oxide; Bacitracin; Tetrathionate; (3R)-3-Hydroxydodecanoyl-[acyl-carrier protein]; 2-Demethylmenaquinone; Fe-enterobactin; Vancomycin; Lead; Polymyxin B; N-(3-(S)-Hydroxybutyryl)homoserine lactone; 3-Hydroxy-palmitic acid methyl ester; Ramoplanin A2; Colistin sulfate; Fe3+; AI-2; 3',5'-Cyclic diGMP; CAI-1; 12-Methyltetradecanoic acid; cis-11-Methyl-2-dodecenoic acid; AIP-1; CSP; AIP-2; AIP-3; AIP-4; AgrD1 peptide

Name of this pathway: Two-component system - Burkholderia territorii
KEGG pathway btei02020
Class: Environmental Information Processing > Signal transduction

Two-component signal transduction systems enable bacteria to sense, respond, and adapt to changes in their environment or in their intracellular state. Each two-component system consists of a sensor protein-histidine kinase (HK) and a response regulator (RR). In the prototypical two-component pathway, the sensor HK phosphorylates its own conserved His residue in response to a signal(s) in the environment. Subsequently, the phosphoryl group of HK is transferred onto a specific Asp residue on the RR. The activated RR can then effect changes in cellular physiology, often by regulating gene expression. Two-component pathways thus often enable cells to sense and respond to stimuli by inducing changes in transcription.

[Related pathways]
- Oxidative phosphorylation; Peptidoglycan biosynthesis; Nitrogen metabolism; Bacterial chemotaxis; Flagellar assembly; Bacterial secretion system
